Molybdopterin biosynthesis in Zhouia spongiae HN-Y44

Genome GCF_022760175.1 (Bacteroidota); 8 of 12 orthologous groups present.

- MoaA, GTP 3',8-cyclase MoaA (COG2896; EC 4.1.99.22): MQE36_RS11065 (WP_242936037.1, 335 aa)
- MoaC, Molybdenum cofactor biosynthesis enzyme MoaC (COG0315; EC 4.6.1.17): MQE36_RS11070 (WP_242936038.1, 303 aa)
- MoaE, Molybdopterin synthase catalytic subunit MoaE (COG0314; EC 2.8.1.12): MQE36_RS11075 (WP_242936039.1, 147 aa)
- MoaD, Molybdopterin synthase sulfur carrier subunit MoaD (COG1977; EC 2.8.1.12): MQE36_RS11085 (WP_242936041.1, 265 aa)
- MobA, Molybdopterin-guanine dinucleotide biosynthesis protein A (COG0746; EC 2.7.7.77): MQE36_RS11085 (WP_242936041.1, 265 aa)
- ThiF, Molybdopterin biosynthesis adenylyltransferase (COG0476; EC 2.7.7.80): MQE36_RS11080 (WP_242936040.1, 362 aa)
- MoeA, Molybdopterin Mo-transferase (COG0303; EC 2.10.1.1): MQE36_RS11100 (WP_242936044.1, 391 aa)
- MoaB, Molybdopterin adenylyltransferase MoaB/MogA (COG0521; EC 2.7.7.75): MQE36_RS11070 (WP_242936038.1, 303 aa)
Not found in this genome: ModA (COG0725), ModB (COG4149), ModC (COG4148), MobB (COG1763)
